A KEGG organism pathway
Organism: Polaribacter pectinis (Prokaryotes > Bacteria > Bacteroidota > Polaribacter)
Derived from the reference map by orthology, which does not show that the pathway is active here.
Only part of this genome's gene assignments is listed here.

[Reaction sequence 1]
1) Acetyl-CoA <=> Acetyl phosphate. Acetyl-CoA + Orthophosphate <=> CoA + Acetyl phosphate (R00230, EC 2.3.1.8). Catalysed by phosphate acetyltransferase: pta (H9W90_07020).
2) Acetyl phosphate <=> Acetate. ATP + Acetate <=> ADP + Acetyl phosphate (R00315, EC 2.7.2.1). Catalysed by acetate kinase: H9W90_07025.

[Further reactions]
- Taurine => 5-L-Glutamyl-taurine. (5-L-Glutamyl)-peptide + Taurine <=> Peptide + 5-L-Glutamyl-taurine (R01687, EC 2.3.2.2). Catalysed by gamma-glutamyltranspeptidase / glutathione hydrolase: ggt (H9W90_02510).
- L-Alanine <=> Pyruvate. L-Alanine + NAD+ + H2O <=> Pyruvate + Ammonia + NADH + H+ (R00396, EC 1.4.1.1). Catalysed by alanine dehydrogenase: H9W90_07195, ald (H9W90_07335).

This pathway is Taurine and hypotaurine metabolism - Polaribacter pectinis.
KEGG pathway ppec00430
Class: Metabolism > Metabolism of other amino acids

[Modules complete in this genome]
- Phosphate acetyltransferase-acetate kinase pathway, acetyl-CoA => acetate (M00579)
